Pathway: Galactose metabolism - Azospirillum argentinense
KEGG pathway aare00052
Organism: Azospirillum argentinense (Prokaryotes > Bacteria > Alphaproteobacteria > Azospirillum)
Derived from the reference map by orthology, which does not show that the pathway is active here.
Class: Metabolism > Carbohydrate metabolism

Galactonate degradation, De Ley-Doudoroff pathway, galactonate => glycerate-3P (module M00552, complete in this genome)
(1) D-Galactonate => 2-Dehydro-3-deoxy-D-galactonate. D-Galactonate <=> 2-Dehydro-3-deoxy-D-galactonate + H2O (R03033, EC 4.2.1.6). Catalysed by galactonate dehydratase: D3093_24520.
(2) 2-Dehydro-3-deoxy-D-galactonate => 2-Dehydro-3-deoxy-6-phospho-D-galactonate. ATP + 2-Dehydro-3-deoxy-D-galactonate <=> ADP + 2-Dehydro-3-deoxy-6-phospho-D-galactonate (R03387, EC 2.7.1.58). Catalysed by 2-dehydro-3-deoxygalactonokinase: D3093_25375.
(3) 2-Dehydro-3-deoxy-6-phospho-D-galactonate => D-Glyceraldehyde 3-phosphate. 2-Dehydro-3-deoxy-6-phospho-D-galactonate <=> Pyruvate + D-Glyceraldehyde 3-phosphate (R01064, EC 4.1.2.21). Catalysed by 2-dehydro-3-deoxyphosphogalactonate aldolase: D3093_25380.
(4) D-Glyceraldehyde 3-phosphate => 3-Phospho-D-glyceroyl phosphate. D-Glyceraldehyde 3-phosphate + Orthophosphate + NAD+ <=> 3-Phospho-D-glyceroyl phosphate + NADH + H+ (R01061, EC 1.2.1.12). Catalysed by glyceraldehyde 3-phosphate dehydrogenase (phosphorylating): gap (D3093_04510), gap (D3093_26985).
(5) 3-Phospho-D-glyceroyl phosphate => 3-Phospho-D-glycerate. ATP + 3-Phospho-D-glycerate <=> ADP + 3-Phospho-D-glyceroyl phosphate (R01512, EC 2.7.2.3). Catalysed by phosphoglycerate kinase: D3093_07200.

UDP-Galf biosynthesis, UDP-Glc => UDP-Galf (module M01004, complete in this genome)
(1) UDP-glucose <=> UDP-alpha-D-galactose (R00291, EC 5.1.3.2). Catalysed by UDP-glucose 4-epimerase: galE (D3093_34405), galE (D3093_34690), D3093_18985, galE (D3093_25735), D3093_26670.
(2) UDP-alpha-D-galactose <=> UDP-alpha-D-galactofuranose (R00505, EC 5.4.99.9). Catalysed by UDP-galactopyranose mutase: glf (D3093_20670), glf (D3093_28245).

Further reactions
  D-Galactose <=> alpha-D-Galactose (R10619, EC 5.1.3.3). Catalysed by aldose 1-epimerase: D3093_16245, D3093_27810.
  D-Tagatose 6-phosphate <=> D-Tagatose 1,6-bisphosphate. D-Tagatose 6-phosphate + ATP <=> D-Tagatose 1,6-bisphosphate + ADP (R03236, EC 2.7.1.11). Catalysed by ATP-dependent phosphofructokinase / diphosphate-dependent phosphofructokinase: D3093_00075.
  D-Galactose => D-Galactono-1,4-lactone. D-Galactose + NAD+ <=> D-Galactono-1,4-lactone + NADH + H+ (R01094, EC 1.1.1.48). Catalysed by D-galactose 1-dehydrogenase: D3093_27795.
  D-Galactose => D-Galactono-1,4-lactone. D-Galactose + NADP+ <=> D-Galactono-1,4-lactone + NADPH + H+ (R01097, EC 1.1.1.48). Catalysed by D-galactose 1-dehydrogenase: D3093_27795.
  alpha-D-Glucose <=> alpha-D-Glucose 6-phosphate. ATP + alpha-D-Glucose <=> ADP + alpha-D-Glucose 6-phosphate (R01786, EC 2.7.1.2). Catalysed by glucokinase: glk (D3093_13485).
  Sucrose => D-Glucose + D-Fructose. Sucrose + H2O <=> D-Fructose + D-Glucose (R00801, EC 3.2.1.20). Catalysed by alpha-glucosidase: D3093_31680, D3093_16560, D3093_26240.
  D-Glucose 1-phosphate <=> UDP-glucose. UTP + D-Glucose 1-phosphate <=> Diphosphate + UDP-glucose (R00289, EC 2.7.7.9). Catalysed by UTP--glucose-1-phosphate uridylyltransferase: galU (D3093_27610).
  D-Glucose 1-phosphate <=> alpha-D-Glucose 6-phosphate (R00959, EC 5.4.2.2). Catalysed by phosphoglucomutase: D3093_08365.

Modules complete in this genome
  Galactonate degradation, De Ley-Doudoroff pathway, galactonate => glycerate-3P (M00552)
  UDP-Galf biosynthesis, UDP-Glc => UDP-Galf (M01004)
